Organism: Vaccinium macrocarpon
Source: MapMan bin assignment (PLAZA 5.0)

Genes assigned to this bin (15):
vmacro04989, vmacro21079, vmacro05008, vmacro04823, vmacro04824, vmacro02825, vmacro04165, vmacro04993, vmacro15331, vmacro04994, vmacro04992, vmacro04990, vmacro04164, vmacro21080, vmacro04825

MapMan bin: Enzyme classification > EC_1 oxidoreductases > EC_1.13 oxidoreductase acting on single donor with incorporation of molecular oxygen (oxygenase)
Identifier: 50.1.12
Parent bin: Enzyme classification > EC_1 oxidoreductases
